PpGpp biosynthesis in Ruminococcus bromii

Class: Purine metabolism. Proteins placed by automatic annotation (unreviewed entries).

Sub-pathway: ppGpp from GTP
Step 1 of 2: GTP diphosphokinase (EC 2.7.6.5). Genes: relA (RBATCC27255_01627, A0A2N0UJY8)
  GTP + ATP = guanosine 3'-diphosphate 5'-triphosphate + AMP [RHEA:22088]
